Thymidylate biosynthesis in Cytobacillus gottheilii 1839

Genome GCF_018582665.1 (Bacilli); 5 of 7 orthologous groups present.

- NrdD, Anaerobic ribonucleoside-triphosphate reductase (COG1328; EC 1.1.98.6): J1899_RS11835 (WP_214478821.1, 624 aa)
  a ribonucleoside 5'-triphosphate + formate + H(+) = a 2'-deoxyribonucleoside 5'-triphosphate + CO2 + H2O
- Dcd, dCTP deaminase (COG0717; EC 3.5.4.13): J1899_RS19450 (WP_214476077.1, 196 aa)
  dCTP + H2O + H(+) = dUTP + NH4(+)
- Dut2, Dimeric dUTPase (COG4508; EC 3.6.1.23): J1899_RS16640 (WP_214475337.1, 162 aa)
  dUTP + H2O = dUMP + diphosphate + H(+)
- ThyA, Thymidylate synthase (COG0207; EC 2.1.1.45): J1899_RS07970 (WP_214478332.1, 281 aa), J1899_RS13590 (WP_214474505.1, 264 aa)
  dUMP + (6R)-5,10-methylene-5,6,7,8-tetrahydrofolate = 7,8-dihydrofolate + dTMP
- Tmk, Thymidylate kinase (COG0125; EC 2.7.4.9): J1899_RS00195 (WP_066441811.1, 211 aa)
  dTMP + ATP = dTDP + ADP
Not found in this genome: Dut (COG0756), ThyX (COG1351)
